Phosphatidylcholine biosynthesis in Emberiza fucata

Class: Phospholipid metabolism. Proteins placed by automatic annotation (unreviewed entries).

Sub-pathway: phosphatidylcholine from phosphocholine
Step 1 of 2: choline-phosphate cytidylyltransferase (EC 2.7.7.15). Genes: Pcyt1b (EMBFUC_R07316, A0A7K4UU57), Pcyt1a (EMBFUC_R12052, A0A7K4VEC6)
  phosphocholine + CTP + H(+) = CDP-choline + diphosphate [RHEA:18997]

Not placed at a step:
Member. Genes: Pemt (EMBFUC_R13715, A0A7K4VF08)
  1,2-di-(9Z,12Z-octadecadienoyl)-sn-glycero-3-phospho-N,N-dimethylethanolamine + S-adenosyl-L-methionine = 1,2-di-(9Z,12Z-octadecadienoyl)-sn-glycero-3-phosphocholine + S-adenosyl-L-homocysteine + H(+) [RHEA:70747]
  1-hexadecanoyl-2-(4Z,7Z,10Z,13Z,16Z,19Z-docosahexaenoyl)-sn-glycero-3-phosphoethanolamine + S-adenosyl-L-methionine = 1-hexadecanoyl-2-(4Z,7Z,10Z,13Z,16Z,19Z-docosahexaenoyl)-sn-glycero-3-phospho-N-methylethanolamine + S-adenosyl-L-homocysteine + H(+) [RHEA:70763]
  1,2-di-(9Z,12Z,15Z-octadecatrienoyl)-sn-glycero-3-phospho-N-methylethanolamine + S-adenosyl-L-methionine = 1,2-di-(9Z,12Z,15Z-octadecatrienoyl)-sn-glycero-3-phospho-N,N-dimethylethanolamine + S-adenosyl-L-homocysteine + H(+) [RHEA:70755]
  1,2-di-(9Z-octadecenoyl)-sn-glycero-3-phospho-N-methylethanolamine + S-adenosyl-L-methionine = 1,2-di-(9Z-octadecenoyl)-sn-glycero-3-phospho-N,N-dimethylethanolamine + S-adenosyl-L-homocysteine + H(+) [RHEA:46112]
  1,2-di-(9Z,12Z-octadecadienoyl)-sn-glycero-3-phosphoethanolamine + S-adenosyl-L-methionine = 1,2-di-(9Z,12Z-octadecadienoyl)-sn-glycero-3-phospho-N-methylethanolamine + S-adenosyl-L-homocysteine + H(+) [RHEA:70739]
  1,2-di-(9Z-octadecenoyl)-sn-glycero-3-phosphoethanolamine + S-adenosyl-L-methionine = 1,2-di-(9Z-octadecenoyl)-sn-glycero-3-phospho-N-methylethanolamine + S-adenosyl-L-homocysteine + H(+) [RHEA:70619]
  1,2-di-(9Z,12Z-octadecadienoyl)-sn-glycero-3-phospho-N-methylethanolamine + S-adenosyl-L-methionine = 1,2-di-(9Z,12Z-octadecadienoyl)-sn-glycero-3-phospho-N,N-dimethylethanolamine + S-adenosyl-L-homocysteine + H(+) [RHEA:70743]
  1-hexadecanoyl-2-(4Z,7Z,10Z,13Z,16Z,19Z-docosahexaenoyl)-sn-glycero-3-phospho-N-methylethanolamine + S-adenosyl-L-methionine = 1-hexadecanoyl-2-(4Z,7Z,10Z,13Z,16Z,19Z-docosahexaenoyl)-sn-glycero-3-phospho-N,N-dimethylethanolamine + S-adenosyl-L-homocysteine + H(+) [RHEA:70767]
  1,2-di-(9Z,12Z,15Z-octadecatrienoyl)-sn-glycero-3-phosphoethanolamine + S-adenosyl-L-methionine = 1,2-di-(9Z,12Z,15Z-octadecatrienoyl)-sn-glycero-3-phospho-N-methylethanolamine + S-adenosyl-L-homocysteine + H(+) [RHEA:70751]
  1-hexadecanoyl-2-(4Z,7Z,10Z,13Z,16Z,19Z-docosahexaenoyl)-sn-glycero-3-phospho-N,N-dimethylethanolamine + S-adenosyl-L-methionine = 1-hexadecanoyl-2-(4Z,7Z,10Z,13Z,16Z,19Z-docosahexaenoyl)-sn-glycero-3-phosphocholine + S-adenosyl-L-homocysteine + H(+) [RHEA:70771]
  1,2-di-(9Z-octadecenoyl)-sn-glycero-3-phospho-N,N-dimethylethanolamine + S-adenosyl-L-methionine = 1,2-di-(9Z-octadecenoyl)-sn-glycero-3-phosphocholine + S-adenosyl-L-homocysteine + H(+) [RHEA:70623]
  1,2-di-(9Z,12Z,15Z-octadecatrienoyl)-sn-glycero-3-phospho-N,N-dimethylethanolamine + S-adenosyl-L-methionine = 1,2-di-(9Z,12Z,15Z-octadecatrienoyl)-sn-glycero-3-phosphocholine + S-adenosyl-L-homocysteine + H(+) [RHEA:70759]
